Pathway: Ribosome biogenesis in eukaryotes - Sulfurisphaera ohwakuensis
KEGG pathway soh03008
Organism: Sulfurisphaera ohwakuensis (Prokaryotes > Archaea > Thermoproteota > Sulfurisphaera)
Derived from the reference map by orthology, which does not show that the pathway is active here.
Class: Genetic Information Processing > Translation

Ribosomes are the cellular factories responsible for making proteins. In eukaryotes, ribosome biogenesis involves the production and correct assembly of four rRNAs and about 80 ribosomal proteins. It requires hundreds of factors not present in the mature particle. In the absence of these proteins, ribosome biogenesis is stalled and cell growth is terminated even under optimal growth conditions. The primary pre-rRNA transcript is assembled into the 90S pre-ribosome, which contains both 40S and 60S assembly factors. Within this complex, the pre-rRNA is cleaved. pre-60S ribosomes are subjected to several sequential processing steps in the nucleoplasm involving numerous assembly intermediates before it is exported to the cytoplasm and matured into the 60S ribosomal subunit. The pre-40S ribosome is matured to the small ribosomal subunit in the cytoplasm by cleavage.

Genes
- D1869_01990: Brix domain-containing protein [K14561]
- D1869_07335: C/D box methylation guide ribonucleoprotein complex aNOP56 subunit [K14564]
- D1869_06620: RNA-protein complex protein Nop10 [K11130]
- D1869_11665: 16S rRNA methyltransferase [K14568; EC 2.1.1.260]
- D1869_01890: hypothetical protein [K03538; EC 3.1.26.5]
- D1869_02025: ribonuclease P [K03537; EC 3.1.26.5]
- D1869_02030: RNase P p30-like protein [K03539; EC 3.1.26.5]
- D1869_08375: GTP-binding protein [K06943]
- D1869_02425: NMD protein affecting ribosome stability and mRNA decay [K07562]
- D1869_07730: translation initiation factor IF-6 [K03264]
- D1869_02015: ribosome assembly factor SBDS [K14574]
- D1869_00330: AAA family ATPase [K18532; EC 2.7.4.3]
- D1869_02395: serine protein kinase RIO [K07178; EC 2.7.11.1]
- D1869_00665: serine/threonine protein kinase [K07179; EC 2.7.11.1]
